Pathway: Protein export - Streptococcus porcinus
KEGG pathway spoc03060
Organism: Streptococcus porcinus (Prokaryotes > Bacteria > Bacilli > Streptococcus)
Derived from the reference map by orthology, which does not show that the pathway is active here.
Class: Genetic Information Processing > Folding, sorting and degradation

Genes
  secY_1 (NCTC10925_00091): preprotein translocase subunit [K03076]
  secY_2 (NCTC10925_00421): preprotein translocase subunit SecY [K03076]
  secE (NCTC10925_01838): preprotein translocase subunit [K03073]
  secG (NCTC10925_01343): preprotein translocase subunit SecG [K03075]
  yajC (NCTC10925_00318): preprotein translocase subunit YajC [K03210]
  yidC (NCTC10925_01462): OxaA-like protein [K03217]
  misCA (NCTC10925_01780): membrane protein OxaA 1 [K03217]
  secA2 (NCTC10925_00425): preprotein translocase subunit SecA [K03070; EC 7.4.2.8]
  secA (NCTC10925_01650): preprotein translocase, SecA subunit [K03070; EC 7.4.2.8]
  ffh (NCTC10925_00962): signal recognition particle protein [K03106; EC 3.6.5.4]
  ftsY (NCTC10925_01303): cell division protein FtsY [K03110]
  lepB (NCTC10925_00244): Signal peptidase [K03100; EC 3.4.21.89]
  spsB (NCTC10925_00862): Signal peptidase I [K03100; EC 3.4.21.89]
  spi (NCTC10925_01676): signal peptidase I [K03100; EC 3.4.21.89]
  lspA (NCTC10925_01094): lipoprotein signal peptidase [K03101; EC 3.4.23.36]
